7-cyano-7-deazaguanine biosynthesis in Streptomyces katrae

Class: Purine metabolism. Proteins placed by automatic annotation (unreviewed entries).

Member: 6-carboxytetrahydropterin synthase (EC 4.1.2.50). Genes: VR44_18905 (A0A0F4J9P1)
  7,8-dihydroneopterin 3'-triphosphate + H2O = 6-carboxy-5,6,7,8-tetrahydropterin + triphosphate + acetaldehyde + 2 H(+) [RHEA:27966]
